Tryptophan metabolism - Candidatus Nitronauta litoralis
KEGG pathway nli00380
Organism: Candidatus Nitronauta litoralis (Prokaryotes > Bacteria > Nitrospinota > Nitronauta)
Genes are placed on KEGG's reference pathway by orthology. The organism may not use every step.
Only part of this genome's gene assignments is listed here.
Class: Metabolism > Amino acid metabolism

Reactions:
  2-Oxoadipate => Glutaryl-CoA. 2-Oxoadipate + CoA + NAD+ <=> Glutaryl-CoA + CO2 + NADH + H+ (R01933, EC 1.2.1.-). Catalysed by dihydrolipoyl dehydrogenase: lpdA (G3M70_15785), G3M70_16790.
  Acetoacetyl-CoA => Acetyl-CoA. 2 Acetyl-CoA <=> CoA + Acetoacetyl-CoA (R00238, EC 2.3.1.9). Catalysed by acetyl-CoA C-acetyltransferase: G3M70_06850.
